Glycine biosynthesis I

Organism: Oryza rufipogon
Source: Plant Reactome R-ORU-1119311; GO: glycine biosynthetic process (GO:0006545)

Inferred computationally, by protein orthology, from the curated rice pathway; names of forms and residue numbers follow that pathway's proteins.

Parent pathway: Amino acid biosynthesis

Steps:

Step 1. Glycine hydroxymethyltransferase
Equation: L-Ser + THF => 5,10-methylene-THF + Gly + H2O
Takes place in: cytosol
Catalysed by: SHMT [mitochondrial matrix], glycine hydroxymethyltransferase activity (EC 2.1.2.1)
Where:
  L-Ser = L-serine zwitterion
  THF = (6S)-5,6,7,8-tetrahydrofolate(2-)
  5,10-methylene-THF = (6R)-5,10-methylenetetrahydrofolic acid
  Gly = glycine zwitterion
  SHMT = any of ORUFI05G18610, ORUFI03G34850
Follows, from another pathway: dihydrofolate reductase (in Tetrahydrofolate biosynthesis I)
Leads on, in another pathway, to: folylpolyglutamate synthetase (in Folate polyglutamylation I); Formate--tetrahydrofolate ligase (in Folate polyglutamylation I); a 5,10-methylene-tetrahydrofolate+L-glutamate+ATP->a 5,10-methylene-tetrahydrofolate+phosphate+ADP (in Folate polyglutamylation I)

Members (2): ORUFI03G34850, ORUFI05G18610